Pathway: Alanine, aspartate and glutamate metabolism - Syntrophotalea acetylenivorans
KEGG pathway pef00250
Organism: Syntrophotalea acetylenivorans (Prokaryotes > Bacteria > Thermodesulfobacteriota > Syntrophotalea)
Projected from a reference pathway through KEGG orthologs, so not all of it need apply to this organism.
Class: Metabolism > Amino acid metabolism

Reactions
  L-Glutamate <=> Ammonia + 2-Oxoglutarate. L-Glutamate + NAD+ + H2O <=> 2-Oxoglutarate + Ammonia + NADH + H+ (R00243, EC 1.4.1.2, 1.4.1.3). Catalysed by glutamate dehydrogenase (NAD(P)+): A7E78_05010; glutamate dehydrogenase: A7E78_03680.
  L-Glutamate <=> Ammonia + 2-Oxoglutarate. L-Glutamate + NADP+ + H2O <=> 2-Oxoglutarate + Ammonia + NADPH + H+ (R00248, EC 1.4.1.13, 1.4.1.3). Catalysed by glutamate dehydrogenase (NAD(P)+): A7E78_05010; glutamate synthase (NADPH) large chain: A7E78_12335, A7E78_08105, A7E78_03920; glutamate synthase (NADPH) small chain: A7E78_08305, A7E78_07215, A7E78_03915.
  L-Glutamine + 2-Oxoglutarate => L-Glutamate. 2 L-Glutamate + NADP+ <=> L-Glutamine + 2-Oxoglutarate + NADPH + H+ (R00114, EC 1.4.1.13). Catalysed by glutamate synthase (NADPH) large chain: A7E78_12335, A7E78_08105, A7E78_03920; glutamate synthase (NADPH) small chain: A7E78_08305, A7E78_07215, A7E78_03915.
  L-Glutamate => L-Glutamine. ATP + L-Glutamate + Ammonia <=> ADP + Orthophosphate + L-Glutamine (R00253, EC 6.3.1.2). Catalysed by glutamine synthetase: A7E78_03405.
  L-Glutamine => Ammonia + L-Glutamate. L-Glutamine + H2O <=> L-Glutamate + Ammonia (R00256, EC 3.5.1.2, 6.3.5.5). Catalysed by carbamoyl-phosphate synthase large subunit: A7E78_03000; carbamoyl-phosphate synthase small subunit: A7E78_02995; phosphoribosylformylglycinamidine synthase subunit PurQ / glutaminase: A7E78_02595.
  L-Glutamine => Carbamoyl phosphate. 2 ATP + L-Glutamine + HCO3- + H2O <=> 2 ADP + Orthophosphate + L-Glutamate + Carbamoyl phosphate (R00575, EC 6.3.5.5). Catalysed by carbamoyl-phosphate synthase large subunit: A7E78_03000; carbamoyl-phosphate synthase small subunit: A7E78_02995.
  L-Glutamine => D-Glucosamine 6-phosphate. L-Glutamine + D-Fructose 6-phosphate <=> L-Glutamate + D-Glucosamine 6-phosphate (R00768, EC 2.6.1.16). Catalysed by glutamine---fructose-6-phosphate transaminase (isomerizing): A7E78_11715.
  L-Glutamine => 5-Phosphoribosylamine. 5-Phosphoribosylamine + Diphosphate + L-Glutamate <=> L-Glutamine + 5-Phospho-alpha-D-ribose 1-diphosphate + H2O (R01072, EC 2.4.2.14). Catalysed by amidophosphoribosyltransferase: A7E78_02600.
  L-Alanine <=> Pyruvate. L-Alanine + 2-Oxoglutarate <=> Pyruvate + L-Glutamate (R00258, EC 2.6.1.2). Catalysed by alanine-synthesizing transaminase: A7E78_10245.
  Pyruvate => L-Alanine. L-Alanine + NAD+ + H2O <=> Pyruvate + Ammonia + NADH + H+ (R00396, EC 1.4.1.1). Catalysed by alanine dehydrogenase: A7E78_11260.
  L-Aspartate <=> Oxaloacetate. L-Aspartate + 2-Oxoglutarate <=> Oxaloacetate + L-Glutamate (R00355, EC 2.6.1.1). Catalysed by aspartate aminotransferase: A7E78_06405; aspartate aminotransferase: A7E78_04290.
  L-Aspartate => Oxaloacetate. L-Aspartate + H2O + Oxygen <=> Oxaloacetate + Ammonia + Hydrogen peroxide (R00357, EC 1.4.3.16). Catalysed by L-aspartate oxidase: A7E78_02620.
  L-Aspartate <=> L-Asparagine. ATP + L-Aspartate + L-Glutamine + H2O <=> AMP + Diphosphate + L-Asparagine + L-Glutamate (R00578, EC 6.3.5.4). Catalysed by asparagine synthase (glutamine-hydrolysing): A7E78_01485.
  L-Aspartate => N6-(1,2-Dicarboxyethyl)-AMP. GTP + IMP + L-Aspartate <=> GDP + Orthophosphate + N6-(1,2-Dicarboxyethyl)-AMP (R01135, EC 6.3.4.4). Catalysed by adenylosuccinate synthase: A7E78_09280.
  N6-(1,2-Dicarboxyethyl)-AMP => Fumarate. N6-(1,2-Dicarboxyethyl)-AMP <=> Fumarate + AMP (R01083, EC 4.3.2.2). Catalysed by adenylosuccinate lyase: A7E78_01955.
  L-Aspartate => N-Carbamoyl-L-aspartate. Carbamoyl phosphate + L-Aspartate <=> Orthophosphate + N-Carbamoyl-L-aspartate (R01397, EC 2.1.3.2). Catalysed by aspartate carbamoyltransferase catalytic subunit: A7E78_02985.
  L-Aspartate => N-(L-Arginino)succinate. ATP + L-Citrulline + L-Aspartate <=> AMP + Diphosphate + N-(L-Arginino)succinate (R01954, EC 6.3.4.5). Catalysed by argininosuccinate synthase: A7E78_13785.
  N-(L-Arginino)succinate => Fumarate. N-(L-Arginino)succinate <=> Fumarate + L-Arginine (R01086, EC 4.3.2.1). Catalysed by argininosuccinate lyase: A7E78_13780.
